Organism: Sinosuthora webbiana. Proteins placed by automatic annotation (unreviewed entries).

Member: protein xylosyltransferase (EC 2.4.2.26). Genes: Xylt1 (SINWEB_R11177, A0A7K4TUN7), Xylt2 (SINWEB_R08196, A0A7K4U1B4)
  L-seryl-[protein] + UDP-alpha-D-xylose = 3-O-(beta-D-xylosyl)-L-seryl-[protein] + UDP + H(+) [RHEA:50192]

Pathway: chondroitin sulfate biosynthesis (glycan metabolism) in Sinosuthora webbiana.
